Siroheme biosynthesis in Polynucleobacter meluiroseus

Class: Porphyrin-containing compound metabolism. Proteins placed by automatic annotation (unreviewed entries).

Other members. Genes: SAMN06295945_1489 (A0A240E2G8)
